Gut microbiome atlas model msp_0434: One carbon pool by folate
Organism: unclassified Ruminococcus (metagenomic species pangenome msp_0434)
14 reactions.
The model file names no subsystems; reactions are grouped by the subsystem or pathway that their identifiers have in BiGG, VMH, KEGG or MetaCyc, so a group may be only a fragment of its pathway.

1. 5,6,7,8-Tetrahydrofolate:NAD+ oxidoreductase (rxn00684), EC 1.5.1.3
   NADH + H+ + Dihydrofolate → NAD + Tetrahydrofolate  (cytosol)

2. Formate:tetrahydrofolate ligase (ADP-forming) (rxn00690), EC 3.5.4.9, 6.3.4.3
   ATP + Formate + Tetrahydrofolate → ADP + Phosphate + 10-Formyltetrahydrofolate  (cytosol)

3. 5,10-Methenyltetrahydrofolate 5-hydrolase(decyclizing) (rxn01211), EC 3.5.4.9, 6.3.4.3
   H2O + 5-10-Methenyltetrahydrofolate ⇌ H+ + 10-Formyltetrahydrofolate  (cytosol)

4. 10-Formyltetrahydrofolate:L-methionyl-tRNA N-formyltransferase (rxn06538), EC 2.1.2.9
   10-Formyltetrahydrofolate + L-Methionyl-tRNA → H+ + Tetrahydrofolate + N-Formylmethionyl-tRNA  (cytosol)

5. dihydrofolate reductase (rxn12649), EC 1.5.1.3
   2 NADP + Tetrahydrofolate → 2 NADPH + 2 H+ + Folate  (cytosol)

6. 5,6,7,8-Tetrahydrofolate:NAD+ oxidoreductase (rxn14120), EC 1.5.1.3
   2 NAD + Tetrahydrofolate ⇌ 2 NADH + 2 H+ + Folate  (cytosol)

7. 5,6,7,8-Tetrahydrofolate:NADP+ oxidoreductase (rxn00686), EC 1.5.1.3
   NADPH + H+ + Dihydrofolate → NADP + Tetrahydrofolate  (cytosol)

8. 5,10-methylenetetrahydrofolate:NADP+ oxidoreductase (rxn00907), EC 1.5.1.5
   NADP + 5-10-Methylenetetrahydrofolate ⇌ NADPH + 5-10-Methenyltetrahydrofolate  (cytosol)

9. rxn03005, EC 2.1.2.2
   H2O + 5-10-Methenyltetrahydrofolate + GAR → 2 H+ + Tetrahydrofolate + N-Formyl-GAR  (cytosol)

10. 5-methyltetrahydrofolate:NADP+ oxidoreductase (rxn00910), EC 1.5.1.20, 1.7.99.5
   NADPH + H+ + 5-10-Methylenetetrahydrofolate → NADP + 5-Methyltetrahydrofolate  (cytosol)

11. Dihydrofolate:NAD+ oxidoreductase (rxn01601), EC 1.5.1.3
   NAD + Dihydrofolate → NADH + H+ + Folate  (cytosol)

12. Dihydrofolate:NADP+ oxidoreductase (rxn01602), EC 1.5.1.3
   NADP + Dihydrofolate → NADPH + H+ + Folate  (cytosol)

13. 5-Formyltetrahydrofolate cyclo-ligase (ADP-forming) (rxn01653), EC 6.3.3.2
   ATP + 5-Formyltetrahydrofolate → ADP + Phosphate + 5-10-Methenyltetrahydrofolate  (cytosol)

14. 5-methyltetrahydrofolate:NAD+ oxidoreductase (rxn04954), EC 1.5.1.20
   NADH + H+ + 5-10-Methylenetetrahydrofolate → NAD + 5-Methyltetrahydrofolate  (cytosol)